Oxidative Phosphorylation in Sphingobium yanoikuyae ATCC 51230
Subsystem of EMBL GEMs Sphingobium yanoikuyae ATCC 51230, a genome-scale metabolic model of Sphingobium yanoikuyae ATCC 51230. It holds 19 reactions and 26 genes.
The model file names no subsystems; reactions are grouped by the subsystem or pathway that their identifiers have in BiGG, VMH, KEGG or MetaCyc, so a group may be only a fragment of its pathway.

reaction | equation | compartment | EC | gene rule | PMID
CYTBD: Cytochrome oxidase bd (ubiquinol-8: 2 protons) | 2 H+ [cytosol] + 0.5 O2 [cytosol] + Ubiquinol-8 [cytosol] -> H2O [cytosol] + Ubiquinone-8 [cytosol] + 2 H+ [extracellular space] | several | - | WP_004207769.1 and WP_004207770.1 | -
CYTBDpp: Cytochrome oxidase bd (ubiquinol-8: 2 protons) (periplasm) | 2 H+ [cytosol] + 0.5 O2 [cytosol] + Ubiquinol-8 [cytosol] -> H2O [cytosol] + Ubiquinone-8 [cytosol] + 2 H+ [periplasm] | several | - | (WP_004207769.1 and WP_004207770.1) or (WP_004210540.1 and WP_004210541.1) | -
G3PD5: Glycerol-3-phosphate dehydrogenase (ubiquinone-8) | Glycerol 3-phosphate + Ubiquinone-8 -> Dihydroxyacetone phosphate + Ubiquinol-8 | cytosol | - | WP_004207047.1 | -
GLCDe: Glucose dehydrogenase (ubiquinone-8 as acceptor) | Ubiquinone-8 [cytosol] + D-Glucose [extracellular space] + H2O [extracellular space] -> Ubiquinol-8 [cytosol] + D-Gluconate [extracellular space] + H+ [extracellular space] | several | - | WP_004209104.1 | -
GLCDpp: Glucose dehydrogenase (ubiquinone-8 as acceptor) (periplasm) | Ubiquinone-8 [cytosol] + D-Glucose [periplasm] + H2O [periplasm] -> Ubiquinol-8 [cytosol] + D-Gluconate [periplasm] + H+ [periplasm] | several | - | WP_004209104.1 or WP_004211266.1 | -
LDH_D2: D-lactate dehydrogenase | D-Lactate + Ubiquinone-8 -> Pyruvate + Ubiquinol-8 | cytosol | - | WP_004209001.1 | -
POX: Pyruvate oxidase | H2O + Pyruvate + Ubiquinone-8 -> Acetate + CO2 + Ubiquinol-8 | cytosol | - | WP_004209601.1 | -
NADH5: NADH dehydrogenase (ubiquinone-8 ) | H+ + Nicotinamide adenine dinucleotide - reduced + Ubiquinone-8 -> Nicotinamide adenine dinucleotide + Ubiquinol-8 | cytosol | - | WP_004211750.1 or WP_004212137.1 | -
NADH9: NADH dehydrogenase (demethylmenaquinone-8 & 0 protons) | 2-Demethylmenaquinone 8 + H+ + Nicotinamide adenine dinucleotide - reduced -> 2-Demethylmenaquinol 8 + Nicotinamide adenine dinucleotide | cytosol | - | WP_004212137.1 | -
NADPHQR2: NADPH Quinone Reductase (Ubiquinone-8) | H+ + Nicotinamide adenine dinucleotide phosphate - reduced + Ubiquinone-8 -> Nicotinamide adenine dinucleotide phosphate + Ubiquinol-8 | cytosol | - | WP_004207066.1 or WP_037490673.1 | -
NADTRHD: NAD transhydrogenase | Nicotinamide adenine dinucleotide + Nicotinamide adenine dinucleotide phosphate - reduced -> Nicotinamide adenine dinucleotide - reduced + Nicotinamide adenine dinucleotide phosphate | cytosol | 1.6.1.3 | (WP_004208002.1 and A6768_RS15240) or (WP_004208002.1 and WP_004208005.1) | -
NTRIR2x: Nitrite Reductase (NADH) | 5 H+ + 3 Nicotinamide adenine dinucleotide - reduced + Nitrite -> 2 H2O + 3 Nicotinamide adenine dinucleotide + Ammonium | cytosol | 1.7.1.4 | WP_004212512.1 and nirD | -
QRr | H+ + Nicotinamide adenine dinucleotide phosphate - reduced + Ubiquinone -> Nicotinamide adenine dinucleotide phosphate + Ubiquinol | cytosol | - | WP_004211363.1 | -
THD2: NAD(P) transhydrogenase | Nicotinamide adenine dinucleotide - reduced [cytosol] + Nicotinamide adenine dinucleotide phosphate [cytosol] + 2 H+ [extracellular space] -> 2 H+ [cytosol] + Nicotinamide adenine dinucleotide [cytosol] + Nicotinamide adenine dinucleotide phosphate - reduced [cytosol] | several | 1.6.1.1 | WP_004208002.1 and A6768_RS15240 | -
THD2pp: NAD(P) transhydrogenase (periplasm) | Nicotinamide adenine dinucleotide - reduced [cytosol] + Nicotinamide adenine dinucleotide phosphate [cytosol] + 2 H+ [periplasm] -> 2 H+ [cytosol] + Nicotinamide adenine dinucleotide [cytosol] + Nicotinamide adenine dinucleotide phosphate - reduced [cytosol] | several | 1.6.1.1 | (WP_004208002.1 and A6768_RS15240) or (WP_004208002.1 and WP_004208005.1) | -
TRDR: Thioredoxin reductase (NADPH) | H+ + Nicotinamide adenine dinucleotide phosphate - reduced + Oxidized thioredoxin -> Nicotinamide adenine dinucleotide phosphate + Reduced thioredoxin | cytosol | 1.8.1.9 | WP_004210653.1 or WP_004212146.1 or WP_051156976.1 or trxC or WP_086012841.1 or (WP_004207167.1 and WP_004212146.1) | -
CYTBD2pp: Cytochrome oxidase bd (menaquinol-8: 2 protons) (periplasm) | 2 H+ [cytosol] + Menaquinol 8 [cytosol] + 0.5 O2 [cytosol] -> H2O [cytosol] + Menaquinone 8 [cytosol] + 2 H+ [periplasm] | several | - | WP_004207769.1 and WP_004207770.1 | -
NADH10: NADH dehydrogenase (menaquinone-8 & 0 protons) | H+ + Menaquinone 8 + Nicotinamide adenine dinucleotide - reduced -> Menaquinol 8 + Nicotinamide adenine dinucleotide | cytosol | - | WP_004212137.1 or wrbA | -
NADPHQR3: NADPH Quinone Reductase (Menaquinone-8) | H+ + Menaquinone 8 + Nicotinamide adenine dinucleotide phosphate - reduced -> Menaquinol 8 + Nicotinamide adenine dinucleotide phosphate | cytosol | - | wrbA | -

Genes: WP_004207769.1, WP_004207770.1, WP_004210540.1, WP_004210541.1, WP_004207047.1, WP_004209104.1, WP_004211266.1, WP_004209001.1, WP_004212137.1, wrbA, WP_004211750.1, WP_004207066.1, WP_037490673.1, WP_004208002.1, A6768_RS15240, WP_004208005.1, WP_004212512.1, nirD, WP_004209601.1, WP_004211363.1, WP_004210653.1, WP_004212146.1, WP_051156976.1, trxC, WP_086012841.1, WP_004207167.1